XMP biosynthesis via de novo pathway in Diaporthe helianthi

Class: Purine metabolism. Proteins placed by automatic annotation (unreviewed entries).

Sub-pathway: XMP from IMP
Step 1 of 1: IMP dehydrogenase (EC 1.1.1.205). Genes: DHEL01_v202798 (A0A2P5I8H6)
  IMP + NAD(+) + H2O = XMP + NADH + H(+) [RHEA:11708]
